One subsystem of EMBL GEMs Paenibacillus borealis DSM 13188, a genome-scale metabolic model of Paenibacillus borealis DSM 13188: 28 reactions and 17 genes.
The model file names no subsystems; reactions are grouped by the subsystem or pathway that their identifiers have in BiGG, VMH, KEGG or MetaCyc, so a group may be only a fragment of its pathway.

1. Calcium (Ca+2) transport out via proton antiport (periplasm)
   Calcium [cytosol] + H+ [periplasm] → H+ [cytosol] + Calcium [periplasm]
   Genes: WP_042212852.1

2. Cadmium (+2) transport in via permease (no H+)
   Cadmium [periplasm] → Cadmium [cytosol]
   Genes: WP_081971917.1

3. Chloride transport out via proton antiport (2:1) (periplasm)
   H+ [cytosol] + 2 Chloride [periplasm] → 2 Chloride [cytosol] + H+ [periplasm]

4. Copper transport in via permease (no H+)
   Cu2+ [periplasm] → Cu2+ [cytosol]
   Genes: WP_081971917.1

5. FMNH2-dependent monooxygenase, EC 1.14.14.5
   Reduced FMN + Isethionic acid + O2 → FMN + Glycolaldehyde + H+ + H2O + Sulfite  (cytosol)
   Genes: WP_042216504.1

6. FMNH2-dependent monooxygenase (methanesulfonate), EC 1.14.14.5
   Reduced FMN + Methanesulfonate + O2 → Formaldehyde + FMN + H+ + H2O + Sulfite  (cytosol)
   Genes: WP_042216504.1

7. FMNH2-dependent monooxygenase (ethanesulfonate)
   Ethanesulfonate + Reduced FMN + O2 → Acetaldehyde + FMN + H+ + H2O + Sulfite  (cytosol)
   Genes: WP_042216504.1

8. FMNH2-dependent monooxygenase (butanesulfonate), EC 1.14.14.5
   Butanesulfonate + Reduced FMN + O2 → Butanal + FMN + H+ + H2O + Sulfite  (cytosol)
   Genes: WP_042216504.1

9. FMNH2-dependent monooxygenase (sulfoacetate)
   Reduced FMN + O2 + Sulfoacetate → FMN + Glyoxylate + H+ + H2O + Sulfite  (cytosol)
   Genes: WP_042216504.1

10. Iron (II) transport via ABC system (periplasm)
   ATP [cytosol] + H2O [cytosol] + Fe2+ [periplasm] → ADP [cytosol] + Fe2+ [cytosol] + H+ [cytosol] + Phosphate [cytosol]
   Genes: WP_042218568.1

11. Iron (+2) transport in via permease (no H+)
   Fe2+ [periplasm] → Fe2+ [cytosol]
   Genes: WP_081971917.1

12. Magnesium (Mg+2) ABC transporter (ubtake, periplasm), EC 3.6.3.2
   ATP [cytosol] + H2O [cytosol] + Magnesium [periplasm] → ADP [cytosol] + H+ [cytosol] + Magnesium [cytosol] + Phosphate [cytosol]
   Genes: WP_042213885.1 or WP_042219438.1

13. Manganese transport in via permease (no H+)
   Mn2+ [periplasm] → Mn2+ [cytosol]
   Genes: WP_081971917.1

14. Molybdate transport via ABC system (periplasm), EC 3.6.3.29
   ATP [cytosol] + H2O [cytosol] + Molybdate [periplasm] → ADP [cytosol] + H+ [cytosol] + Molybdate [cytosol] + Phosphate [cytosol]
   Genes: WP_042210232.1 and WP_042210233.1 and WP_042210234.1 and WP_042211052.1

15. Sodium transport out via proton antiport (cytoplasm to periplasm)
   Sodium [cytosol] + H+ [periplasm] → H+ [cytosol] + Sodium [periplasm]
   Genes: WP_042218275.1

16. Ammonia reversible transport (periplasm)
   Ammonium [periplasm] ⇌ Ammonium [cytosol]
   Genes: none (spontaneous)

17. Nickle (Ni+2) transport out via proton antiport (periplasm)
   Nickel [cytosol] + H+ [periplasm] → H+ [cytosol] + Nickel [periplasm]

18. Nitrite transport in via proton symport, reversible (periplasm)
   H+ [periplasm] + Nitrite [periplasm] ⇌ H+ [cytosol] + Nitrite [cytosol]
   Genes: WP_042216024.1

19. Salmochelin S4 Fe III transport via ABC system periplasm
   ATP [cytosol] + H2O [cytosol] + Salmochelin-S4-Fe-III [periplasm] → ADP [cytosol] + H+ [cytosol] + Phosphate [cytosol] + Salmochelin-S4-Fe-III [cytosol]

20. Salmochelin S4 Fe III reduction Fe III unloading
   FADH2 + 2 Salmochelin-S4-Fe-III → FAD + 2 Fe2+ + 2 H+ + 2 Salmochelin-S4  (cytosol)

21. Salmochelin S4 transport secretion periplasm
   H+ [periplasm] + Salmochelin-S4 [periplasm] → H+ [cytosol] + Salmochelin-S4 [extracellular space]

22. Sulfate transport via ABC system (periplasm), EC 3.6.3.25
   ATP [cytosol] + H2O [cytosol] + Sulfate [periplasm] → ADP [cytosol] + H+ [cytosol] + Phosphate [cytosol] + Sulfate [cytosol]
   Genes: (WP_042210232.1 and WP_042210233.1 and WP_042210234.1 and WP_042211052.1) or (WP_042211050.1 and WP_042211051.1 and WP_042211052.1 and WP_042211053.1)

23. Thiosulfate transport via ABC system (periplasm), EC 3.6.3.25
   ATP [cytosol] + H2O [cytosol] + Thiosulfate [periplasm] → ADP [cytosol] + H+ [cytosol] + Phosphate [cytosol] + Thiosulfate [cytosol]
   Genes: WP_042210232.1 and WP_042210233.1 and WP_042210234.1 and WP_042211052.1

24. Zinc transport in via permease (no H+)
   Zinc [periplasm] → Zinc [cytosol]
   Genes: WP_081971917.1

25. Cobalt (Co+2) ABC transporter (periplasm)
   ATP [cytosol] + Co2+ [cytosol] + H2O [cytosol] → ADP [cytosol] + H+ [cytosol] + Phosphate [cytosol] + Co2+ [periplasm]
   Genes: WP_042219631.1

26. Cobalt transport in via permease (no H+)
   Co2+ [periplasm] → Co2+ [cytosol]
   Genes: WP_081971917.1

27. Potassium transport in via proton symport (periplasm)
   H+ [periplasm] + Potassium [periplasm] → H+ [cytosol] + Potassium [cytosol]
   Genes: WP_081972229.1

28. Potassium transport out via proton antiport (periplasm)
   Potassium [cytosol] + H+ [periplasm] → H+ [cytosol] + Potassium [periplasm]
   Genes: WP_042218275.1

Genes: WP_042212852.1, WP_081971917.1, WP_042219631.1, WP_042216504.1, WP_042218568.1, WP_081972229.1, WP_042218275.1, WP_042213885.1, WP_042219438.1, WP_042210232.1, WP_042210233.1, WP_042210234.1, WP_042211052.1, WP_042216024.1, WP_042211050.1, WP_042211051.1, WP_042211053.1

Subsystem: Inorganic Ion Transport and Metabolism